# Phytohormone action > auxin > perception and signal transduction > transcriptional co-repressor (TPL/TPR)

Organism: Marchantia polymorpha
Source: MapMan bin assignment (PLAZA 5.0)

Genes assigned to this bin (1):
- Mapoly0051s0078

Identifier: 11.2.2.3
Parent bin: Phytohormone action > auxin > perception and signal transduction
